Organism: Zea mays

Inferred computationally, by protein orthology, from the curated rice pathway; names of forms and residue numbers follow that pathway's proteins.

Steps in order:

(1) Cyanate lyase
HCO3- + cyanate + H+ → CO2 + carbamate
Compartment: cytosol
Catalyst: CYN, cyanate hydratase activity (EC 4.2.1.104)
Where:
  HCO3- = hydrogencarbonate
Next: step 2

(2) carbonic anhydrase
CO2 + H2O → HCO3-
Compartment: cytosol
Catalyst: carbonate dehydratase, carbonate dehydratase activity (EC 4.2.1.1)
Where:
  carbonate dehydratase = any of Homologues of bifunctional monodehydroascorbate reductase and carbonic anhydrasenectarin-3 precursor (LOC_OS04G33660), LOC100282652, Homologues of bifunctional monodehydroascorbate reductase and carbonic anhydrasenectarin-3 precursor (LOC_OS08G36630), Homologues of bifunctional monodehydroascorbate reductase and carbonic anhydrasenectarin-3 precursor (LOC_OS11G05520), Homologues of carbonic anhydrase (LOC_OS01G45274), Homologues of carbonic anhydrase (LOC_OS09G28910)
  Homologues of bifunctional monodehydroascorbate reductase and carbonic anhydrasenectarin-3 precursor (LOC_OS04G33660) = any of LOC100274185, Zm00001d049240
  Homologues of bifunctional monodehydroascorbate reductase and carbonic anhydrasenectarin-3 precursor (LOC_OS08G36630) = any of LOC100384578, LOC100280638
  Homologues of bifunctional monodehydroascorbate reductase and carbonic anhydrasenectarin-3 precursor (LOC_OS11G05520) = any of LOC100272575, LOC100384165
  Homologues of carbonic anhydrase (LOC_OS01G45274) = any of LOC100274597, LOC100382491, LOC100285064
  Homologues of carbonic anhydrase (LOC_OS09G28910) = any of LOC100272439, LOC100283312

Genes (13): CYN, LOC100272439, LOC100272575, LOC100274185, LOC100274597, LOC100280638, LOC100282652, LOC100283312, LOC100285064, LOC100382491, LOC100384165, LOC100384578, Zm00001d049240

These steps make up the pathway: Cyanate degradation
Plant Reactome R-ZMA-1119586; GO: cyanate catabolic process (GO:0009440)

Parent pathway: Inorganic nutrients metabolism